Amino Acid Metabolism in Streptomyces virginiae NRRL ISP 5094
Subsystem of EMBL GEMs Streptomyces virginiae NRRL ISP 5094, a genome-scale metabolic model of Streptomyces virginiae NRRL ISP 5094. It holds 4 reactions and 6 genes.
The model file names no subsystems; reactions are grouped by the subsystem or pathway that their identifiers have in BiGG, VMH, KEGG or MetaCyc, so a group may be only a fragment of its pathway.

reaction | equation | compartment | EC | gene rule | PMID
L-alanine dehydrogenase | L-Alanine + H2O + NAD+ => H+ + NADH + Ammonium + Pyruvate | cytosol | 1.4.1.1 | WP_030720084.1 | -
Phenylacetate-CoA ligase (hydroxyphenylacetate) | ATP + CoA + 4-Hydroxyphenylacetate => AMP + Diphosphate + 4 Hydroxyphenylacetyl CoA C29H42N7O18P3S | cytosol | 6.2.1.- | WP_030832123.1 | -
Pyridoxal-5-phosphate synthase | Glyceraldehyde 3-phosphate + L-Glutamine + Alpha-D-Ribose 5-phosphate => L-Glutamate + H+ + 3 H2O + Phosphate + Pyridoxal 5'-phosphate | cytosol | - | pdxS [WP_030656154_1] and pdxT [WP_030656157_1] | -
Ornithine transacetylase | N2-Acetyl-L-ornithine + L-Glutamate <=> N-Acetyl-L-glutamate + Ornithine | cytosol | 2.3.1.35 | WP_030827852.1 or WP_030829998.1 | -

Genes: WP_030720084.1, WP_030827852.1, WP_030829998.1, WP_030832123.1, pdxS, pdxT